Chlorella Ohadii GEM (fayazsoleymani/c_ohadii_GEM): L-valine biosynthesis
Organism: Chlorella ohadii
5 reactions and 6 genes.
The model file names no subsystems; reactions are grouped by the subsystem or pathway that their identifiers have in BiGG, VMH, KEGG or MetaCyc, so a group may be only a fragment of its pathway.

reaction | equation | compartment | EC | gene rule | PMID
obtusifoliol 14alpha-demethylase;obtusifoliol-14alpha-demethylase | obtusifoliol [endoplasmicReticulum] + 3 oxygen [endoplasmicReticulum] + 3 Red-NADPH-Hemoprotein-Reductases [endoplasmicReticulum] + 0.000235348 prot_KAI7842066.1 [0] → 4alpha-methyl-5alpha-ergosta-8,14,24(28)-trien-3beta-ol [endoplasmicReticulum] + H+ [endoplasmicReticulum] + 4 H2O [endoplasmicReticulum] + 3 Ox-NADPH-Hemoprotein-Reductases [endoplasmicReticulum] + formate [endoplasmicReticulum] | several | 1.14.14.154 | KAI7840258.1 | -
(R)-3-hydroxyoctanoyl-[acp] reductase;(R)-3-hydroxyoctanoyl-[acyl-carrier-protein]:NADP+ oxidoreductase;3-oxooctanoyl-[acyl-carrier protein] reductase_chloroplast | H+ + NADPH + 3-Oxo-octanoyl-ACPs → NADP+ + 3-Hydroxy-octanoyl-ACPs | chloroplast | 1.1.1.100 | KAI7836863.1 or KAI7842249.1 | -
dihydroorotase;dihydrooratase | H+ + N-carbamoyl-L-aspartate → (S)-dihydroorotate + H2O | mitochondrion | 3.5.2.3 | KAI7841666.1 | -
(S)-1-pyrroline-5-carboxylate:NADP+ oxidoreductase | L-glutamate + H+ + NADPH → 2 H2O + NADP+ + (S)-1-pyrroline-5-carboxylate | mitochondrion | - | KAI7844426.1 | -
1-18:1-2-16:0-monogalactosyldiacylglycerol desaturase | [GL0501] MGDG(18:1(9Z)/16:0), prokaryotic + 2 H+ + oxygen + 2 Reduced-ferredoxins → 1-18:2-2-16:0-monogalactosyldiacylglycerol + 2 H2O + 2 Oxidized-ferredoxins | chloroplast | - | KAI7840751.1 | - Closed in the default model.

Genes: KAI7840258.1, KAI7836863.1, KAI7842249.1, KAI7841666.1, KAI7844426.1, KAI7840751.1